Organism: Pedobacter jejuensis. Proteins placed by automatic annotation (unreviewed entries).

Sub-pathway: D-xylulose 5-phosphate from L-arabinose (bacterial route)
Step 1 of 3: L-arabinose isomerase (EC 5.3.1.4). Genes: araA (D7004_09885, A0A3N0BVI1)
  beta-L-arabinopyranose = L-ribulose [RHEA:14821]
Step 2 of 3: ribulokinase (EC 2.7.1.16). Genes: D7004_09875 (A0A3N0BVE3)
  L-ribulose + ATP = L-ribulose 5-phosphate + ADP + H(+) [RHEA:22072]

Pathway: L-arabinose degradation via L-ribulose (carbohydrate degradation) in Pedobacter jejuensis.
